Myo-inositol biosynthesis in Rhabdornis inornatus

Class: Polyol metabolism. Proteins placed by automatic annotation (unreviewed entries).

Sub-pathway: myo-inositol from D-glucose 6-phosphate
Step 1 of 2: inositol-3-phosphate synthase (EC 5.5.1.4). Genes: Isyna1a (RHAINO_R15257, A0A7K9KVN1)
  D-glucose 6-phosphate = 1D-myo-inositol 3-phosphate [RHEA:10716]
Step 2 of 2: inositol-phosphate phosphatase (EC 3.1.3.25). Genes: Impa2 (RHAINO_R01615, A0A7K9LMK3)
  a myo-inositol phosphate + H2O = myo-inositol + phosphate [RHEA:24056]

Not placed at a step:
Other members. Genes: Impa1 (RHAINO_R03760, A0A7K9L8B9)
